Organism: Candidatus Nitrosacidococcus tergens, genome GCF_902810445.1 (Gammaproteobacteria); 1 of 2 orthologous groups of one pathway present.

- AsnB, Asparagine synthetase B (glutamine-hydrolyzing) (COG0367; EC 6.3.5.4): NSCAC_RS06530 (WP_197744020.1, 632 aa), NSCAC_RS06565 (WP_197744027.1, 629 aa)
  L-aspartate + L-glutamine + ATP + H2O = L-asparagine + L-glutamate + AMP + diphosphate + H(+)
Not found in this genome: AsnA (COG2502)

Pathway or system: Asparagine biosynthesis.
